Starch and sucrose metabolism - Anseongella ginsenosidimutans
KEGG pathway agd00500
Organism: Anseongella ginsenosidimutans (Prokaryotes > Bacteria > Bacteroidota > Anseongella)
The steps and any description are KEGG's general ones. This genome's genes are matched to them by orthology.
Class: Metabolism > Carbohydrate metabolism

## Trehalose biosynthesis, D-glucose-1P => trehalose (module M00565, partly present)
1. D-Glucose 1-phosphate => ADP-glucose. Reaction R00948. No gene is listed for this step.
2. ADP-glucose => Amylose. ADP-glucose + Amylose <=> ADP + Amylose (R02421, EC 2.4.1.21). Catalysed by starch synthase: FRZ59_02940.
3. Amylose <=> Starch (R02110, EC 2.4.1.18). Catalysed by 1,4-alpha-glucan branching enzyme: glgB (FRZ59_12575).
4. Starch => Maltodextrin. Starch + n H2O <=> (n+1) Maltodextrin (R11261, EC 3.2.1.68). Catalysed by isoamylase: glgX (FRZ59_12560).
5. Maltodextrin <=> 1-alpha-D-[(1->4)-alpha-D-Glucosyl](n-1)-alpha-D-glucopyranoside. Reaction R01824. No gene is listed for this step.
6. 1-alpha-D-[(1->4)-alpha-D-Glucosyl](n-1)-alpha-D-glucopyranoside => alpha,alpha-Trehalose. 1-alpha-D-[(1->4)-alpha-D-Glucosyl](n-1)-alpha-D-glucopyranoside + H2O <=> alpha,alpha-Trehalose + Maltodextrin (R11256, EC 3.2.1.141). Catalysed by maltooligosyltrehalose trehalohydrolase: treZ (FRZ59_12555).

## Further reactions
- D-Glucose => D-Glucose 6-phosphate. ATP + D-Glucose <=> ADP + D-Glucose 6-phosphate (R00299, EC 2.7.1.2). Catalysed by glucokinase: FRZ59_12785.
- D-Glucose 6-phosphate <=> D-Fructose 6-phosphate (R00771, EC 5.3.1.9). Catalysed by glucose/mannose-6-phosphate isomerase: FRZ59_07000.
- UDP-glucose + D-Glucose 6-phosphate => alpha,alpha'-Trehalose 6-phosphate. UDP-glucose + alpha-D-Glucose 6-phosphate <=> UDP + alpha,alpha'-Trehalose 6-phosphate (R02737, EC 2.4.1.15). Catalysed by trehalose 6-phosphate synthase/phosphatase: FRZ59_02645.
- alpha,alpha'-Trehalose 6-phosphate => alpha,alpha-Trehalose. alpha,alpha'-Trehalose 6-phosphate + H2O <=> alpha,alpha-Trehalose + Orthophosphate (R02778, EC 3.1.3.12). Catalysed by trehalose 6-phosphate synthase/phosphatase: FRZ59_02645.
- alpha-Maltose 1-phosphate => Amylose. alpha-Maltose 1-phosphate + Amylose(n) <=> Orthophosphate + Amylose(n+2) (R09994, EC 2.4.99.16). Catalysed by starch synthase (maltosyl-transferring): FRZ59_12565.
- Cellulose => Cellodextrin. Cellulose + H2O <=> Cellulose + Cellodextrin (R11307, EC 3.2.1.4). Catalysed by endoglucanase: FRZ59_17525, FRZ59_02705.
- Cellodextrin <=> Cellobiose (R11308, EC 3.2.1.4). Catalysed by endoglucanase: FRZ59_17525, FRZ59_02705.
- Starch <=> Dextrin + Maltose (R02112, EC 3.2.1.1). Catalysed by maltose alpha-D-glucosyltransferase / alpha-amylase: treS (FRZ59_12570), FRZ59_17260.
- Maltose <=> alpha,alpha-Trehalose (R01557, EC 5.4.99.16). Catalysed by maltose alpha-D-glucosyltransferase / alpha-amylase: treS, FRZ59_17260.
- Maltodextrin => Maltose. Maltodextrin + H2O <=> Maltose (R11262, EC 3.2.1.1). Catalysed by maltose alpha-D-glucosyltransferase / alpha-amylase: treS, FRZ59_17260.
- D-Fructose => D-Fructose 6-phosphate. ATP + D-Fructose <=> ADP + D-Fructose 6-phosphate (R00760, EC 2.7.1.4). Catalysed by fructokinase: FRZ59_05590, FRZ59_03430.
